L-lysine biosynthesis via DAP pathway in Panacagrimonas perspica

Class: Amino-acid biosynthesis. Proteins placed by automatic annotation (unreviewed entries).

Sub-pathway: (S)-tetrahydrodipicolinate from L-aspartate
Step 1 of 4: aspartate kinase (EC 2.7.2.4). Genes: DFR24_2595 (A0A4S3K0A2)
  L-aspartate + ATP = 4-phospho-L-aspartate + ADP [RHEA:23776]
Step 2 of 4: aspartate-semialdehyde dehydrogenase (EC 1.2.1.11). Genes: asd (DFR24_1903, A0A4S3KAQ3)
  L-aspartate 4-semialdehyde + phosphate + NADP(+) = 4-phospho-L-aspartate + NADPH + H(+) [RHEA:24284]
Step 3 of 4: 4-hydroxy-tetrahydrodipicolinate synthase (EC 4.3.3.7). Genes: dapA (DFR24_2257, A0A4R7PF69)
  L-aspartate 4-semialdehyde + pyruvate = (2S,4S)-4-hydroxy-2,3,4,5-tetrahydrodipicolinate + H2O + H(+) [RHEA:34171]
Step 4 of 4: 4-hydroxy-tetrahydrodipicolinate reductase (EC 1.17.1.8). Genes: dapB (DFR24_1874, A0A4V3US52)
  (S)-2,3,4,5-tetrahydrodipicolinate + NAD(+) + H2O = (2S,4S)-4-hydroxy-2,3,4,5-tetrahydrodipicolinate + NADH + H(+) [RHEA:35323]
  (S)-2,3,4,5-tetrahydrodipicolinate + NADP(+) + H2O = (2S,4S)-4-hydroxy-2,3,4,5-tetrahydrodipicolinate + NADPH + H(+) [RHEA:35331]

Sub-pathway: LL-2,6-diaminopimelate from (S)-tetrahydrodipicolinate (succinylase route)
Step 1 of 3: 2,3,4,5-tetrahydropyridine-2,6-dicarboxylate N-succinyltransferase (EC 2.3.1.117). Genes: dapD (DFR24_0569, A0A4V3F635)
  (S)-2,3,4,5-tetrahydrodipicolinate + succinyl-CoA + H2O = (S)-2-succinylamino-6-oxoheptanedioate + CoA [RHEA:17325]
Step 3 of 3: succinyl-diaminopimelate desuccinylase (EC 3.5.1.18). Genes: dapE (DFR24_0568, A0A4S3K3F7)
  N-succinyl-(2S,6S)-2,6-diaminopimelate + H2O = (2S,6S)-2,6-diaminopimelate + succinate [RHEA:22608]

Sub-pathway: DL-2,6-diaminopimelate from LL-2,6-diaminopimelate
Step 1 of 1: diaminopimelate epimerase (EC 5.1.1.7). Genes: dapF (DFR24_3492, A0A4R7NYZ3)
  (2S,6S)-2,6-diaminopimelate = meso-2,6-diaminopimelate [RHEA:15393]

Sub-pathway: L-lysine from DL-2,6-diaminopimelate
Step 1 of 1: diaminopimelate decarboxylase (EC 4.1.1.20). Genes: lysA (DFR24_3755, A0A4R7NZD9)
  meso-2,6-diaminopimelate + H(+) = L-lysine + CO2 [RHEA:15101]
